Trichothecene biosynthesis in Trichoderma guizhouense

Class: Sesquiterpene biosynthesis. Proteins placed by automatic annotation (unreviewed entries).

Member: trichodiene synthase (EC 4.2.3.6). Genes: A0O28_0103550 (A0A1T3CLD0)
  (2E,6E)-farnesyl diphosphate = trichodiene + diphosphate [RHEA:12052]
